A KEGG organism pathway
Organism: Bradyrhizobium pachyrhizi (Prokaryotes > Bacteria > Alphaproteobacteria > Bradyrhizobium)
Projected from a reference pathway through KEGG orthologs, so not all of it need apply to this organism.

Reactions:
Geranylgeranyl diphosphate => Prephytoene diphosphate. 2 Geranylgeranyl diphosphate <=> Diphosphate + Prephytoene diphosphate (R02065, EC 2.5.1.32). Catalysed by 15-cis-phytoene synthase: QA639_22120.
Prephytoene diphosphate => 15-cis-Phytoene. Prephytoene diphosphate <=> Diphosphate + 15-cis-Phytoene (R04218, EC 2.5.1.32). Catalysed by 15-cis-phytoene synthase: QA639_22120.
Prephytoene diphosphate => 15-cis-Phytoene. Prephytoene diphosphate <=> all-trans-Phytoene + Diphosphate (R07270, EC 2.5.1.32). Catalysed by 15-cis-phytoene synthase: QA639_22120.

This pathway is Carotenoid biosynthesis - Bradyrhizobium pachyrhizi.
KEGG pathway bpah00906
Class: Metabolism > Metabolism of terpenoids and polyketides
